Selenocysteinyl-tRNA(Sec) biosynthesis in Pediococcus acidilactici DSM 20284

Class: Aminoacyl-tRNA biosynthesis. Proteins placed by automatic annotation (unreviewed entries).

Sub-pathway: L-seryl-tRNA(Sec) from L-serine and tRNA(Sec)
Step 1 of 1: serine--tRNA ligase (EC 6.1.1.11). Genes: serS (HMPREF0623_0891, E0NFG1)
  tRNA(Sec) + L-serine + ATP = L-seryl-tRNA(Sec) + AMP + diphosphate + H(+) [RHEA:42580]
  tRNA(Ser) + L-serine + ATP = L-seryl-tRNA(Ser) + AMP + diphosphate + H(+) [RHEA:12292]
